Organism: Roseovarius nanhaiticus. Proteins placed by automatic annotation (unreviewed entries).

Sub-pathway: pyridoxine 5'-phosphate from D-erythrose 4-phosphate
Step 4 of 5: 4-hydroxythreonine-4-phosphate dehydrogenase (EC 1.1.1.262). Genes: pdxA (SAMN05421666_1880, A0A1N7GBX4)
  4-(phosphooxy)-L-threonine + NAD(+) = 3-amino-2-oxopropyl phosphate + CO2 + NADH [RHEA:32275]
Step 5 of 5: pyridoxine 5'-phosphate synthase (EC 2.6.99.2). Genes: pdxJ (SAMN05421666_1424, A0A1N7FW14)
  3-amino-2-oxopropyl phosphate + 1-deoxy-D-xylulose 5-phosphate = pyridoxine 5'-phosphate + phosphate + 2 H2O + H(+) [RHEA:15265]

Pathway: pyridoxine 5'-phosphate biosynthesis (cofactor biosynthesis) in Roseovarius nanhaiticus.
